Cobalamine/B12 biosynthesis in Pseudanabaena PCC 7367

Genome GCF_000317065.1 (Cyanobacteriota); 19 of 24 orthologous groups present.

- CysG, Uroporphyrinogen-III C-methyltransferase (COG0007; EC 2.1.1.107): PSE7367_RS02895 (WP_015163861.1, 519 aa), PSE7367_RS11020 (WP_015165426.1, 246 aa)
- CobF, Precorrin-2 methylase (COG2243; EC 2.1.1.130): PSE7367_RS14290 (WP_015166067.1, 241 aa)
- CobJ, Precorrin-3B methylase (COG1010; EC 2.1.1.131): PSE7367_RS20570 (WP_156800407.1, 675 aa)
- CobM, Precorrin-4 methylase (COG2875; EC 2.1.1.133;EC 2.1.1.271): PSE7367_RS05910 (WP_015164465.1, 264 aa)
- CobK, Precorrin-6x reductase (COG2099; EC 1.3.1.54): PSE7367_RS21705 (WP_015163586.1, 344 aa)
- CobL, Precorrin-6B methylase 1 (COG2241; EC 2.1.1.132): PSE7367_RS14630 (WP_015166132.1, 465 aa)
- CobL, Precorrin-6B methylase 2 (COG2242; EC 2.1.1.132): PSE7367_RS09930 (WP_015165226.1, 256 aa), PSE7367_RS11480 (WP_015165510.1, 200 aa), PSE7367_RS14630 (WP_015166132.1, 465 aa)
- CobH, Precorrin-8X methylmutase CbiC/CobH (COG2082; EC 5.4.99.61): PSE7367_RS01465 (WP_015163587.1, 207 aa), PSE7367_RS22720 (WP_015165263.1, 309 aa)
- CobB, Cobyrinic acid a,c-diamide synthase (COG1797; EC 6.3.5.9;EC6.3.5.11): PSE7367_RS09535 (WP_015165159.1, 466 aa)
- CobN, Cobalamin biosynthesis protein CobN, Mg-chelatase (COG1429; EC 6.6.1.2): PSE7367_RS01535 (WP_015163600.1, 1327 aa), PSE7367_RS13450 (WP_015165908.1, 1525 aa)
- BtuR, ATP:corrinoid adenosyltransferase (COG2109; EC 2.5.1.17): PSE7367_RS00105 (WP_015163315.1, 377 aa), PSE7367_RS00980 (WP_015163489.1, 182 aa), PSE7367_RS08440 (WP_015164948.1, 202 aa)
- CobQ, Cobyric acid synthase (COG1492; EC 6.3.5.10): PSE7367_RS02725 (WP_041698307.1, 494 aa)
- CbiB, Cobalamin biosynthesis protein CobD/CbiB (COG1270; EC 6.3.1.10): PSE7367_RS06300 (WP_225882701.1, 328 aa)
- CobU, Adenosyl cobinamide kinase/adenosyl cobinamide phosphate guanylyltransferase (COG2087; EC 2.7.7.62;EC 2.7.1.156): PSE7367_RS15355 (WP_015166269.1, 181 aa)
- CobS, Cobalamin synthase CobS (adenosylcobinamide-GDP ribazoletransferase) (COG0368; EC 2.7.8.26): PSE7367_RS09695 (WP_015165186.1, 260 aa)
- SirB, Sirohydrochlorin ferrochelatase (COG2138; EC 4.99.1.3): PSE7367_RS01410 (WP_198013432.1, 290 aa), PSE7367_RS01825 (WP_015163656.1, 408 aa)
- CbiG, Cobalt-precorrin 5A hydrolase (COG2073; EC 3.7.1.12): PSE7367_RS20570 (WP_156800407.1, 675 aa)
- CbiD, Cobalt-precorrin-5B methyltransferase (COG1903; EC 2.1.1.195): PSE7367_RS05800 (WP_015164443.1, 404 aa)
- CobT, NaMN:DMB phosphoribosyltransferase (COG2038; EC 2.4.2.21): PSE7367_RS15730 (WP_015166344.1, 374 aa)
Not found in this genome: CobT2 (COG4547), PduO (COG2096), CobY (COG2266), CbiK (COG4822), CbiZ (COG1865)
